S-adenosyl-L-methionine biosynthesis in Streptomyces roseochromogenus subsp. oscitans DS 12.976

Class: Amino-acid biosynthesis. Proteins placed by automatic annotation (unreviewed entries).

Sub-pathway: S-adenosyl-L-methionine from L-methionine
Step 1 of 1: methionine adenosyltransferase (EC 2.5.1.6). Genes: metK (M878_37320, V6JX06), metK (M878_26415, V6KCA8)
  L-methionine + ATP + H2O = S-adenosyl-L-methionine + phosphate + diphosphate [RHEA:21080]
